EMBL GEMs Fimbriiglobus ruber SP5: Aromatic Acid Breakdown
Organism: Fimbriiglobus ruber SP5
3 reactions and 2 genes.
The model file names no subsystems; reactions are grouped by the subsystem or pathway that their identifiers have in BiGG, VMH, KEGG or MetaCyc, so a group may be only a fragment of its pathway.

reaction | equation | compartment | EC | gene rule | PMID
HPA permease | H+ [periplasm] + 3 Hydroxyphenylacetic acid [periplasm] => H+ [cytosol] + 3 Hydroxyphenylacetic acid [cytosol] | several | - | WP_088251925.1 | -
HPA monooxygenase | H+ + NADH + O2 + 3 Hydroxyphenylacetic acid => H2O + NAD+ + 3-4-Dihydroxyphenylacetate | cytosol | 1.14.14.9 | - | -
Phenylacetic acid transport via outer membrane porin | Phenylacetic acid [extracellular space] <=> Phenylacetic acid [periplasm] | several | - | WP_088258491.1 | -

Genes: WP_088251925.1, WP_088258491.1